Propanoate degradation in Mycobacterium bohemicum

Class: Organic acid metabolism. Proteins placed by automatic annotation (unreviewed entries).

Member: aconitate hydratase (EC 4.2.1.3); 2-methylisocitrate dehydratase (EC 4.2.1.99). Genes: acnA (AWB93_09580, A0A1X1R5F0), acnA (AWB93_06895, A0A1X1RA60)
  citrate = D-threo-isocitrate [RHEA:10336]
  (2S,3R)-3-hydroxybutane-1,2,3-tricarboxylate = 2-methyl-cis-aconitate + H2O [RHEA:17941]
Member: 2-methylisocitrate dehydratase (EC 4.2.1.99). Genes: leuC (AWB93_10340, A0A1X1R6X2)
  (2S,3R)-3-hydroxybutane-1,2,3-tricarboxylate = 2-methyl-cis-aconitate + H2O [RHEA:17941]
